Exopolysaccharide biosynthesis - Octadecabacter arcticus
KEGG pathway oar00543
Organism: Octadecabacter arcticus (Prokaryotes > Bacteria > Alphaproteobacteria > Octadecabacter)
The steps and any description are KEGG's general ones. This genome's genes are matched to them by orthology.
Class: Metabolism > Glycan biosynthesis and metabolism

Extracellular polysaccharides or exopolysaccharides (EPS) are diverse macromolecules synthesized by microorganisms and secreted into the surrounding environment. Major parts of biofilms for bacterial communities are formed by exopolysaccharides, such as colonic acid, alginate, Psl polysaccharide, poly-N-acetyl-glucosamine and vibrio polysaccharide. Other examples of EPSs include amylovoran and stewartan in plant-pathogenic bacteria, as well as industrially used xanthan.

## Genes
  cysE (OA238_c11010): serine acetyltransferase CysE [K00640; EC 2.3.1.30]
